# Cyanoamino acid metabolism - Leminorella richardii
KEGG pathway lri00460
Organism: Leminorella richardii (Prokaryotes > Bacteria > Enterobacteria > Leminorella)
Projected from a reference pathway through KEGG orthologs, so not all of it need apply to this organism.
Class: Metabolism > Metabolism of other amino acids

Reactions:
  L-Aspartate => L-Asparagine. ATP + L-Aspartate + Ammonia <=> AMP + Diphosphate + L-Asparagine (R00483, EC 6.3.1.1). Catalysed by aspartate--ammonia ligase: asnA (NCTC12151_03624).
  L-Asparagine => L-Aspartate. L-Asparagine + H2O <=> L-Aspartate + Ammonia (R00485, EC 3.5.1.1). Catalysed by L-asparaginase: ansB (NCTC12151_01417), ansA (NCTC12151_01456); L-asparaginase / beta-aspartyl-peptidase: iaaA (NCTC12151_01052).
  3-Cyano-L-alanine => gamma-Glutamyl-beta-cyanoalanine. 3-Cyano-L-alanine + L-Glutamate <=> gamma-Glutamyl-beta-cyanoalanine + H2O (R03970, EC 2.3.2.2). Catalysed by gamma-glutamyltranspeptidase / glutathione hydrolase: ggt (NCTC12151_03704).
  3-Aminopropiononitrile => gamma-Glutamyl-beta-aminopropiononitrile. 3-Aminopropiononitrile + L-Glutamate <=> gamma-Glutamyl-beta-aminopropiononitrile + H2O (R03971, EC 2.3.2.2). Catalysed by gamma-glutamyltranspeptidase / glutathione hydrolase: ggt.
  Glycine <=> L-Serine. 5,10-Methylenetetrahydrofolate + Glycine + H2O <=> Tetrahydrofolate + L-Serine (R00945, EC 2.1.2.1). Catalysed by glycine hydroxymethyltransferase: glyA (NCTC12151_00856).
